# PGSC0003DMG400007806 targets

Organism: Solanum tuberosum
Source: PlantRegMap
Method: promoter scan with the factor's binding motif, no further support

Genes with the motif in their promoter (837):
PGSC0003DMG400004299 PGSC0003DMG400000243 PGSC0003DMG400036896 PGSC0003DMG400011219 PGSC0003DMG400027588 PGSC0003DMG400043953 PGSC0003DMG400013332 PGSC0003DMG400011369 PGSC0003DMG400001534 PGSC0003DMG400006419 PGSC0003DMG400016308 PGSC0003DMG400001026 PGSC0003DMG400045462 PGSC0003DMG400045588 PGSC0003DMG400025387 PGSC0003DMG400040707 PGSC0003DMG400034843 PGSC0003DMG400014975 PGSC0003DMG400046228 PGSC0003DMG400022796 PGSC0003DMG400028088 PGSC0003DMG400021202 PGSC0003DMG400030460 PGSC0003DMG400039034 PGSC0003DMG400034696
PGSC0003DMG400043840 PGSC0003DMG400029888 PGSC0003DMG400040378 PGSC0003DMG400047056 PGSC0003DMG400046142 PGSC0003DMG400000827 PGSC0003DMG400038777 PGSC0003DMG400019851 PGSC0003DMG400003877 PGSC0003DMG400033132 PGSC0003DMG400045904 PGSC0003DMG400021711 PGSC0003DMG400042702 PGSC0003DMG400047182 PGSC0003DMG400012349 PGSC0003DMG400026462 PGSC0003DMG400017406 PGSC0003DMG402008663 PGSC0003DMG400002380 PGSC0003DMG402025742 PGSC0003DMG400045448 PGSC0003DMG400041670 PGSC0003DMG400026830 PGSC0003DMG402028532 PGSC0003DMG400047184
PGSC0003DMG402001159 PGSC0003DMG400032215 PGSC0003DMG400016867 PGSC0003DMG400019828 PGSC0003DMG400024773 PGSC0003DMG401022737 PGSC0003DMG400039784 PGSC0003DMG400046470 PGSC0003DMG400038157 PGSC0003DMG400007719 PGSC0003DMG400045782 PGSC0003DMG400026216 PGSC0003DMG400002845 PGSC0003DMG400039743 PGSC0003DMG400009802 PGSC0003DMG400024760 PGSC0003DMG400039126 PGSC0003DMG400012587 PGSC0003DMG400012703 PGSC0003DMG400031232 PGSC0003DMG400014598 PGSC0003DMG400016328 PGSC0003DMG400046033 PGSC0003DMG400038477 PGSC0003DMG400040242
PGSC0003DMG400036306 PGSC0003DMG400012496 PGSC0003DMG401027561 PGSC0003DMG400032825 PGSC0003DMG402027917 PGSC0003DMG401015009 PGSC0003DMG400036260 PGSC0003DMG401021662 PGSC0003DMG400014276 PGSC0003DMG400023981 PGSC0003DMG400030328 PGSC0003DMG400003769 PGSC0003DMG400032567 PGSC0003DMG402003893 PGSC0003DMG400012149 PGSC0003DMG400021749 PGSC0003DMG400042603 PGSC0003DMG400027849 PGSC0003DMG400037548 PGSC0003DMG400018182 PGSC0003DMG400015836 PGSC0003DMG400046842 PGSC0003DMG400023384 PGSC0003DMG400019414 PGSC0003DMG400028097
PGSC0003DMG400029701 PGSC0003DMG400045477 PGSC0003DMG400030976 PGSC0003DMG400015641 PGSC0003DMG400014757 PGSC0003DMG400031788 PGSC0003DMG400041423 PGSC0003DMG400023484 PGSC0003DMG401008890 PGSC0003DMG400037676 PGSC0003DMG400024339 PGSC0003DMG400041189 PGSC0003DMG400017957 PGSC0003DMG400045592 PGSC0003DMG400043046 PGSC0003DMG401016404 PGSC0003DMG401023624 PGSC0003DMG400039613 PGSC0003DMG400045945 PGSC0003DMG400042116 PGSC0003DMG400021318 PGSC0003DMG400010458 PGSC0003DMG400024091 PGSC0003DMG402001308 PGSC0003DMG400003461
PGSC0003DMG400027892 PGSC0003DMG401009395 PGSC0003DMG400016956 PGSC0003DMG400040669 PGSC0003DMG400037264 PGSC0003DMG400024475 PGSC0003DMG400045305 PGSC0003DMG400030707 PGSC0003DMG400021170 PGSC0003DMG400022281 PGSC0003DMG400009129 PGSC0003DMG400030571 PGSC0003DMG400027667 PGSC0003DMG400043294 PGSC0003DMG400043854 PGSC0003DMG400019832 PGSC0003DMG400028106 PGSC0003DMG400016825 PGSC0003DMG400029176 PGSC0003DMG400047317 PGSC0003DMG400014100 PGSC0003DMG400000723 PGSC0003DMG403013914 PGSC0003DMG400044652 PGSC0003DMG402028908
PGSC0003DMG400005774 PGSC0003DMG400009054 PGSC0003DMG400022749 PGSC0003DMG400006880 PGSC0003DMG400011332 PGSC0003DMG400023522 PGSC0003DMG400037890 PGSC0003DMG400045704 PGSC0003DMG400038411 PGSC0003DMG400045878 PGSC0003DMG400011868 PGSC0003DMG400000174 PGSC0003DMG400042653 PGSC0003DMG400023789 PGSC0003DMG400000820 PGSC0003DMG400026544 PGSC0003DMG400004676 PGSC0003DMG400027097 PGSC0003DMG402031174 PGSC0003DMG400044183 PGSC0003DMG400017402 PGSC0003DMG400044593 PGSC0003DMG400018655 PGSC0003DMG400002802 PGSC0003DMG400025393
PGSC0003DMG400003145 PGSC0003DMG400027789 PGSC0003DMG400013475 PGSC0003DMG400023466 PGSC0003DMG400028209 PGSC0003DMG400002761 PGSC0003DMG400045725 PGSC0003DMG400004604 PGSC0003DMG400042130 PGSC0003DMG400006512 PGSC0003DMG400000130 PGSC0003DMG401013517 PGSC0003DMG400003886 PGSC0003DMG400008107 PGSC0003DMG400021702 PGSC0003DMG400045069 PGSC0003DMG400043280 PGSC0003DMG400001553 PGSC0003DMG400016367 PGSC0003DMG400040220 PGSC0003DMG400009953 PGSC0003DMG400038143 PGSC0003DMG400021259 PGSC0003DMG400041569 PGSC0003DMG400039880
PGSC0003DMG400038460 PGSC0003DMG400035907 PGSC0003DMG400030721 PGSC0003DMG400029845 PGSC0003DMG400043137 PGSC0003DMG400028355 PGSC0003DMG400029956 PGSC0003DMG400044295 PGSC0003DMG400000167 PGSC0003DMG400006355 PGSC0003DMG400013791 PGSC0003DMG400042188 PGSC0003DMG400034641 PGSC0003DMG400001460 PGSC0003DMG400006034 PGSC0003DMG400030448 PGSC0003DMG400037980 PGSC0003DMG400036603 PGSC0003DMG400028156 PGSC0003DMG400005128 PGSC0003DMG400015381 PGSC0003DMG400044651 PGSC0003DMG400000998 PGSC0003DMG400039732 PGSC0003DMG400041378
PGSC0003DMG400044452 PGSC0003DMG400003334 PGSC0003DMG400035760 PGSC0003DMG400021424 PGSC0003DMG400030383 PGSC0003DMG400046533 PGSC0003DMG400046128 PGSC0003DMG400027542 PGSC0003DMG400035556 PGSC0003DMG400026552 PGSC0003DMG401029222 PGSC0003DMG400040655 PGSC0003DMG400035256 PGSC0003DMG400001847 PGSC0003DMG401026585 PGSC0003DMG400020713 PGSC0003DMG400011416 PGSC0003DMG400015727 PGSC0003DMG400034500 PGSC0003DMG403024894 PGSC0003DMG400031139 PGSC0003DMG400005085 PGSC0003DMG400045947 PGSC0003DMG400008135 PGSC0003DMG400038772
PGSC0003DMG400023536 PGSC0003DMG400016634 PGSC0003DMG401028313 PGSC0003DMG400004369 PGSC0003DMG400040183 PGSC0003DMG400000965 PGSC0003DMG400029168 PGSC0003DMG400035745 PGSC0003DMG400016959 PGSC0003DMG400012200 PGSC0003DMG400006331 PGSC0003DMG400013036 PGSC0003DMG400046117 PGSC0003DMG400038116 PGSC0003DMG400041207 PGSC0003DMG400045973 PGSC0003DMG400023379 PGSC0003DMG400034554 PGSC0003DMG400043750 PGSC0003DMG400008739 PGSC0003DMG400021171 PGSC0003DMG400008317 PGSC0003DMG400016200 PGSC0003DMG400022235 PGSC0003DMG400001348
PGSC0003DMG400005614 PGSC0003DMG400041140 PGSC0003DMG403028512 PGSC0003DMG400044605 PGSC0003DMG400026401 PGSC0003DMG400044994 PGSC0003DMG400045062 PGSC0003DMG400042314 PGSC0003DMG400024803 PGSC0003DMG401022625 PGSC0003DMG400005432 PGSC0003DMG400045056 PGSC0003DMG400000294 PGSC0003DMG400005680 PGSC0003DMG400005935 PGSC0003DMG400014617 PGSC0003DMG400046540 PGSC0003DMG400045715 PGSC0003DMG400007442 PGSC0003DMG400011695 PGSC0003DMG400036130 PGSC0003DMG400002149 PGSC0003DMG400045354 PGSC0003DMG401014833 PGSC0003DMG400019926
PGSC0003DMG402030921 PGSC0003DMG400020590 PGSC0003DMG400045407 PGSC0003DMG400023647 PGSC0003DMG400014538 PGSC0003DMG400003001 PGSC0003DMG400022254 PGSC0003DMG400009881 PGSC0003DMG400017604 PGSC0003DMG400000364 PGSC0003DMG400043989 PGSC0003DMG400036076 PGSC0003DMG400031786 PGSC0003DMG400011245 PGSC0003DMG400009398 PGSC0003DMG400018077 PGSC0003DMG400039278 PGSC0003DMG400011537 PGSC0003DMG400035272 PGSC0003DMG402029354 PGSC0003DMG400023667 PGSC0003DMG400016744 PGSC0003DMG400022245 PGSC0003DMG400040318 PGSC0003DMG400043679
PGSC0003DMG400021843 PGSC0003DMG400029730 PGSC0003DMG400026339 PGSC0003DMG400038112 PGSC0003DMG400037510 PGSC0003DMG400010308 PGSC0003DMG400045807 PGSC0003DMG402023116 PGSC0003DMG400006890 PGSC0003DMG400045801 PGSC0003DMG400020118 PGSC0003DMG400036543 PGSC0003DMG400018645 PGSC0003DMG400006389 PGSC0003DMG400046500 PGSC0003DMG400022987 PGSC0003DMG400030337 PGSC0003DMG400040510 PGSC0003DMG400011620 PGSC0003DMG400011683 PGSC0003DMG400038416 PGSC0003DMG400008315 PGSC0003DMG400021189 PGSC0003DMG400017631 PGSC0003DMG400012333
PGSC0003DMG400043786 PGSC0003DMG400039885 PGSC0003DMG402020176 PGSC0003DMG400016337 PGSC0003DMG402004033 PGSC0003DMG400044923 PGSC0003DMG400038826 PGSC0003DMG400019379 PGSC0003DMG400039595 PGSC0003DMG400022186 PGSC0003DMG400012988 PGSC0003DMG400023487 PGSC0003DMG402022316 PGSC0003DMG400038193 PGSC0003DMG400008142 PGSC0003DMG401019261 PGSC0003DMG400021269 PGSC0003DMG401005190 PGSC0003DMG400022383 PGSC0003DMG402006579 PGSC0003DMG400039436 PGSC0003DMG400028103 PGSC0003DMG400044583 PGSC0003DMG400006241 PGSC0003DMG400043769
PGSC0003DMG400034671 PGSC0003DMG400034839 PGSC0003DMG400036334 PGSC0003DMG400016666 PGSC0003DMG400010206 PGSC0003DMG400024190 PGSC0003DMG400013382 PGSC0003DMG400021387 PGSC0003DMG400012078 PGSC0003DMG400021303 PGSC0003DMG400040038 PGSC0003DMG400004662 PGSC0003DMG401002397 PGSC0003DMG400003569 PGSC0003DMG400010315 PGSC0003DMG401022539 PGSC0003DMG400028373 PGSC0003DMG400037791 PGSC0003DMG400014334 PGSC0003DMG400012148 PGSC0003DMG400010393 PGSC0003DMG400038202 PGSC0003DMG400044903 PGSC0003DMG400030332 PGSC0003DMG400000462
ERS PGSC0003DMG400036669 PGSC0003DMG400007364 PGSC0003DMG400035656 PGSC0003DMG400043495 PGSC0003DMG400044932 PGSC0003DMG400037289 PGSC0003DMG400038957 PGSC0003DMG400030302 PGSC0003DMG400024127 PGSC0003DMG400017368 PGSC0003DMG400019392 PGSC0003DMG400015353 SHMT PGSC0003DMG400027834 PGSC0003DMG400028995 PGSC0003DMG400025053 PGSC0003DMG400044530 PGSC0003DMG400044242 PGSC0003DMG400035153 PGSC0003DMG400044416 PGSC0003DMG400041212 PGSC0003DMG400024309 PGSC0003DMG400024704 PGSC0003DMG400001896
PGSC0003DMG400021421 PGSC0003DMG400040075 PGSC0003DMG400021302 PGSC0003DMG400005757 PGSC0003DMG400041032 PGSC0003DMG400013121 PGSC0003DMG400017681 PGSC0003DMG402000346 PGSC0003DMG400045867 MED6 PGSC0003DMG402021989 PGSC0003DMG400025839 PGSC0003DMG400029390 PGSC0003DMG401024163 PGSC0003DMG400042579 PGSC0003DMG400003269 PGSC0003DMG400008634 PGSC0003DMG400041724 PGSC0003DMG400045762 PGSC0003DMG400046062 PGSC0003DMG400004373 PGSC0003DMG400034514 PGSC0003DMG400032139 PGSC0003DMG400024579 PGSC0003DMG400004675
PGSC0003DMG400044485 PGSC0003DMG400038845 PGSC0003DMG400039843 PGSC0003DMG401010693 PGSC0003DMG400042780 PGSC0003DMG400036250 PGSC0003DMG400018820 PGSC0003DMG400022564 PGSC0003DMG400003186 PGSC0003DMG400037905 PGSC0003DMG400003717 PGSC0003DMG400042039 PGSC0003DMG400047226 PGSC0003DMG400036022 PGSC0003DMG400044375 PGSC0003DMG400047284 PGSC0003DMG400008447 PGSC0003DMG400040265 PGSC0003DMG400017435 PGSC0003DMG400038679 PGSC0003DMG400043298 PGSC0003DMG400036477 PGSC0003DMG400011347 PGSC0003DMG400041665 PGSC0003DMG400001803
PGSC0003DMG401024607 PGSC0003DMG400033680 PGSC0003DMG400042796 PGSC0003DMG400042743 PGSC0003DMG400011469 PGSC0003DMG400018560 PGSC0003DMG400016400 GRX3 PGSC0003DMG400000799 PGSC0003DMG400022889 PGSC0003DMG400047238 PGSC0003DMG402005306 PGSC0003DMG400039577 PGSC0003DMG402007838 PGSC0003DMG400029965 PGSC0003DMG400022269 PGSC0003DMG400006804 PGSC0003DMG400011166 PGSC0003DMG400016412 PGSC0003DMG400000623 PGSC0003DMG400040120 PGSC0003DMG400014199 PGSC0003DMG400034666 PGSC0003DMG400012480 PGSC0003DMG400046534
PGSC0003DMG400005709 PGSC0003DMG400041319 PGSC0003DMG400014287 PGSC0003DMG400026671 PGSC0003DMG400006219 PGSC0003DMG400001772 PGSC0003DMG400023637 VPE2 PGSC0003DMG400019528 PGSC0003DMG400009532 PGSC0003DMG400037762 PGSC0003DMG400036402 PGSC0003DMG400018993 PGSC0003DMG400044726 PGSC0003DMG400035707 PGSC0003DMG400010893 PGSC0003DMG400009940 PGSC0003DMG400047185 PGSC0003DMG400044236 PGSC0003DMG400008416 PGSC0003DMG400018503 PGSC0003DMG400022641 PGSC0003DMG400023528 PGSC0003DMG400003838 PGSC0003DMG400000442
PGSC0003DMG400022887 PGSC0003DMG400013823 PGSC0003DMG400028753 PGSC0003DMG400000150 PGSC0003DMG400045743 PGSC0003DMG400023689 PGSC0003DMG400015048 PGSC0003DMG400037926 PGSC0003DMG400002483 PGSC0003DMG400040924 PGSC0003DMG400022160 PGSC0003DMG400038569 PGSC0003DMG400022219 PGSC0003DMG400023317 PGSC0003DMG400046834 PGSC0003DMG400028205 PGSC0003DMG400031844 PGSC0003DMG400009949 PGSC0003DMG400037643 PGSC0003DMG400017956 PGSC0003DMG400040219 PGSC0003DMG400021375 PGSC0003DMG400046290 PGSC0003DMG400047128 PGSC0003DMG400042489
PGSC0003DMG400029149 PGSC0003DMG400035657 PGSC0003DMG400026701 PGSC0003DMG400018405 PGSC0003DMG400030893 PGSC0003DMG400017759 PGSC0003DMG401004219 PGSC0003DMG400043357 PGSC0003DMG400045165 PGSC0003DMG400040720 PGSC0003DMG400034331 PGSC0003DMG402017464 PGSC0003DMG400036596 PGSC0003DMG400044438 PGSC0003DMG402019252 PGSC0003DMG400043323 PGSC0003DMG401026045 PGSC0003DMG400011054 PGSC0003DMG400011831 PGSC0003DMG400002014 PGSC0003DMG400022414 PGSC0003DMG400006810 PGSC0003DMG400045308 PGSC0003DMG401005880 PGSC0003DMG400041084
PGSC0003DMG400023337 PGSC0003DMG400017255 PGSC0003DMG400038085 PGSC0003DMG400039083 PGSC0003DMG400009741 PGSC0003DMG400010180 PGSC0003DMG401001724 PGSC0003DMG400035308 PGSC0003DMG400015158 PGSC0003DMG400011393 PGSC0003DMG400014486 PGSC0003DMG400042974 PGSC0003DMG400036590 PGSC0003DMG400038328 PGSC0003DMG400045918 PGSC0003DMG400007232 PGSC0003DMG400014546 PGSC0003DMG400046782 PGSC0003DMG400002584 PGSC0003DMG400036978 PGSC0003DMG402015362 PGSC0003DMG400021344 PGSC0003DMG400010293 PGSC0003DMG400025769 PGSC0003DMG400027600
PGSC0003DMG400038559 PGSC0003DMG400042623 PGSC0003DMG400045383 PGSC0003DMG400026305 PGSC0003DMG400007037 PGSC0003DMG400007022 PGSC0003DMG400010387 PGSC0003DMG400012257 PGSC0003DMG400012275 PGSC0003DMG400018762 PGSC0003DMG400040921 PGSC0003DMG400041904 PGSC0003DMG401008010 PGSC0003DMG400024166 PGSC0003DMG400026583 PGSC0003DMG400023959 PGSC0003DMG400044749 PGSC0003DMG400022479 PGSC0003DMG400042527 PGSC0003DMG400037006 PGSC0003DMG401005827 PGSC0003DMG400046640 PGSC0003DMG400002563 PGSC0003DMG400014092 PGSC0003DMG400004621
PGSC0003DMG400045134 PGSC0003DMG400019621 PGSC0003DMG400042049 PGSC0003DMG400003681 PGSC0003DMG400008290 PGSC0003DMG400007827 PGSC0003DMG400024241 PGSC0003DMG400004510 PGSC0003DMG400044603 PGSC0003DMG400021784 PGSC0003DMG400015720 PGSC0003DMG400039881 PGSC0003DMG400005151 PGSC0003DMG400029544 PGSC0003DMG400015245 PGSC0003DMG400009977 PGSC0003DMG400019361 PGSC0003DMG400040574 PGSC0003DMG400043023 PGSC0003DMG400046406 PGSC0003DMG400020566 PGSC0003DMG400025223 PGSC0003DMG400041066 PGSC0003DMG400039954 PGSC0003DMG400030682
PGSC0003DMG400047258 PGSC0003DMG400014907 PGSC0003DMG400023617 PGSC0003DMG400042120 PGSC0003DMG400015563 PGSC0003DMG400045242 PGSC0003DMG400031040 PGSC0003DMG400035504 PGSC0003DMG400036233 PGSC0003DMG400003985 PGSC0003DMG400037476 PGSC0003DMG400029413 PGSC0003DMG400015138 PGSC0003DMG400025980 PGSC0003DMG400013717 PGSC0003DMG400023003 PGSC0003DMG400007098 PGSC0003DMG401028565 PGSC0003DMG400044222 PGSC0003DMG400020168 PGSC0003DMG400042823 PGSC0003DMG400031780 PGSC0003DMG401019700 PGSC0003DMG400002942 PGSC0003DMG400031150
PGSC0003DMG400012184 PGSC0003DMG400036707 PGSC0003DMG400011212 PGSC0003DMG400012533 PGSC0003DMG400043440 PGSC0003DMG400019813 PGSC0003DMG400019949 PGSC0003DMG400000396 PGSC0003DMG400017869 PGSC0003DMG400023062 PGSC0003DMG400022695 PGSC0003DMG400020936 PGSC0003DMG400005773 PGSC0003DMG400006493 PGSC0003DMG400039991 PGSC0003DMG400041221 PGSC0003DMG400039936 PGSC0003DMG403016979 PGSC0003DMG400034882 PGSC0003DMG400018501 PGSC0003DMG400037198 PGSC0003DMG400016973 PGSC0003DMG400028828 PGSC0003DMG400014772 PGSC0003DMG400011606
PGSC0003DMG400020582 PGSC0003DMG400027725 PGSC0003DMG400020110 PGSC0003DMG400017392 PGSC0003DMG400020157 PGSC0003DMG400026030 PGSC0003DMG400026120 PGSC0003DMG400027505 PGSC0003DMG400005338 PGSC0003DMG400000168 PGSC0003DMG400042041 PGSC0003DMG400023380 PGSC0003DMG400028886 PGSC0003DMG401031174 PGSC0003DMG400028223 PGSC0003DMG400030307 PGSC0003DMG400010698 PGSC0003DMG400007895 PGSC0003DMG400021535 PGSC0003DMG400021516 PGSC0003DMG400020541 PGSC0003DMG400018484 PGSC0003DMG400020139 PGSC0003DMG400045625 PGSC0003DMG400028792
PGSC0003DMG400029041 PGSC0003DMG400038870 PGSC0003DMG400000889 PGSC0003DMG400013212 PGSC0003DMG402028319 PGSC0003DMG400039820 PGSC0003DMG401006195 PGSC0003DMG400007126 PGSC0003DMG401010988 PGSC0003DMG400043926 PGSC0003DMG400044421 PGSC0003DMG400030906 PGSC0003DMG400030733 PGSC0003DMG400029826 PGSC0003DMG400046380 PGSC0003DMG400012601 PGSC0003DMG400046368 PGSC0003DMG400003284 PGSC0003DMG400000080 PGSC0003DMG400036929 PGSC0003DMG400009128 PGSC0003DMG400018489 PGSC0003DMG400004088 PGSC0003DMG400038503 PGSC0003DMG400014558
PGSC0003DMG400003715 PGSC0003DMG400023059 PGSC0003DMG400025026 PGSC0003DMG400010213 PGSC0003DMG400047063 PGSC0003DMG400024326 PGSC0003DMG400042543 PGSC0003DMG401002701 PGSC0003DMG400016922 PGSC0003DMG400040271 PGSC0003DMG400018669 PGSC0003DMG400042115 PGSC0003DMG400016318 PGSC0003DMG400012809 PGSC0003DMG400027891 PGSC0003DMG400012652 PGSC0003DMG400029410 PGSC0003DMG400036853 PGSC0003DMG400021258 PGSC0003DMG400040542 PGSC0003DMG400017694 PGSC0003DMG400004893 PGSC0003DMG400017783 PGSC0003DMG400036696 PGSC0003DMG400028630
PGSC0003DMG400014433 PGSC0003DMG400046327 PGSC0003DMG400004004 PGSC0003DMG400035455 PGSC0003DMG400037701 PGSC0003DMG400010880 PGSC0003DMG400040883 PGSC0003DMG400017491 PGSC0003DMG400038270 PGSC0003DMG400006705 EFTS PGSC0003DMG400018323 PGSC0003DMG400026599 PGSC0003DMG400013265 PGSC0003DMG402009997 PGSC0003DMG401002240 PGSC0003DMG400018988 PGSC0003DMG400017772 PGSC0003DMG400041130 PGSC0003DMG400028851 PGSC0003DMG400035514 PGSC0003DMG401005306 PGSC0003DMG400046572 PGSC0003DMG400024335 PGSC0003DMG400042822
PGSC0003DMG400012572 PGSC0003DMG400039611 PGSC0003DMG400015373 PGSC0003DMG400012205 STMYB44 PGSC0003DMG400041334 PGSC0003DMG400025879 PGSC0003DMG400006620 PGSC0003DMG400045753 PGSC0003DMG400007339 PGSC0003DMG400004985 PGSC0003DMG400044933 PGSC0003DMG400038783 PGSC0003DMG400002364 PGSC0003DMG400038890 PGSC0003DMG400032537 PGSC0003DMG400030364 PGSC0003DMG400022634 PGSC0003DMG400039297 PGSC0003DMG400047176 PGSC0003DMG400022985 PGSC0003DMG400041341 PGSC0003DMG400028434 PGSC0003DMG400016812 PGSC0003DMG400009623
PGSC0003DMG400044264 PGSC0003DMG400035791 PGSC0003DMG400034715 PGSC0003DMG400046068 PGSC0003DMG400021558 PGSC0003DMG402029257 PGSC0003DMG400030655 PGSC0003DMG400030425 PGSC0003DMG400026238 PGSC0003DMG400014737 PGSC0003DMG400037438 PGSC0003DMG400025841
